NADH dehydrogenase in Actinacidiphila bryophytorum DS3

Genome GCF_024927965.1 (Actinomycetota); 14 of 15 orthologous groups present.

- NuoB, NADH:ubiquinone oxidoreductase 20 kD subunit (chain B) or related Fe-S oxidoreductase (COG0377; EC 7.1.1.2): NYE86_RS31770 (WP_259441963.1, 211 aa), NYE86_RS31960 (WP_033177720.1, 184 aa)
  a ubiquinone + NADH + 5 H(+)(in) = a ubiquinol + NAD(+) + 4 H(+)(out)
- NuoD, NADH:ubiquinone oxidoreductase 49 kD subunit (chain D) (COG0649; EC 7.1.1.2): NYE86_RS03515 (WP_259437447.1, 380 aa), NYE86_RS31950 (WP_259441988.1, 443 aa)
  a ubiquinone + NADH + 5 H(+)(in) = a ubiquinol + NAD(+) + 4 H(+)(out)
- NuoK, NADH:ubiquinone oxidoreductase subunit 11 or 4L (chain K) (COG0713; EC 7.1.1.2): NYE86_RS31745 (WP_259441959.1, 132 aa), NYE86_RS31915 (WP_033177728.1, 99 aa)
  a ubiquinone + NADH + 5 H(+)(in) = a ubiquinol + NAD(+) + 4 H(+)(out)
- NuoA, NADH:ubiquinone oxidoreductase subunit 3 (chain A) (COG0838; EC 7.1.1.2): NYE86_RS31775 (WP_205047002.1, 122 aa), NYE86_RS31965 (WP_033177906.1, 119 aa)
  a ubiquinone + NADH + 5 H(+)(in) = a ubiquinol + NAD(+) + 4 H(+)(out)
- NuoJ, NADH:ubiquinone oxidoreductase subunit 6 (chain J) (COG0839; EC 7.1.1.2): NYE86_RS31750 (WP_259441960.1, 207 aa), NYE86_RS31920 (WP_259443076.1, 291 aa)
  a ubiquinone + NADH + 5 H(+)(in) = a ubiquinol + NAD(+) + 4 H(+)(out)
- NuoC, NADH:ubiquinone oxidoreductase 27 kD subunit (chain C) (COG0852; EC 7.1.1.2): NYE86_RS31955 (WP_259441989.1, 244 aa)
  a ubiquinone + NADH + 5 H(+)(in) = a ubiquinol + NAD(+) + 4 H(+)(out)
- NuoH, NADH:ubiquinone oxidoreductase subunit 1 (chain H) (COG1005; EC 7.1.1.2): NYE86_RS31760 (WP_259441962.1, 320 aa), NYE86_RS31930 (WP_205046979.1, 463 aa)
  a ubiquinone + NADH + 5 H(+)(in) = a ubiquinol + NAD(+) + 4 H(+)(out)
- NuoN, NADH:ubiquinone oxidoreductase subunit 2 (chain N) (COG1007; EC 7.1.1.2): NYE86_RS31730 (WP_259441956.1, 510 aa), NYE86_RS31900 (WP_259441981.1, 548 aa)
  a ubiquinone + NADH + 5 H(+)(in) = a ubiquinol + NAD(+) + 4 H(+)(out)
- NuoM, NADH:ubiquinone oxidoreductase subunit 4 (chain M) (COG1008; EC 7.1.1.2): NYE86_RS31735 (WP_259441957.1, 521 aa), NYE86_RS31905 (WP_259441982.1, 531 aa)
  a ubiquinone + NADH + 5 H(+)(in) = a ubiquinol + NAD(+) + 4 H(+)(out)
- NuoL, Membrane H+-translocase/NADH:ubiquinone oxidoreductase subunit 5 (chain L)/Multisubunit Na+/H+ antiporter, MnhA subunit (COG1009; EC 7.1.1.2): NYE86_RS31740 (WP_259441958.1, 662 aa), NYE86_RS31910 (WP_259441983.1, 634 aa)
  a ubiquinone + NADH + 5 H(+)(in) = a ubiquinol + NAD(+) + 4 H(+)(out)
- NuoG, NADH dehydrogenase/NADH:ubiquinone oxidoreductase 75 kD subunit (chain G) (COG1034; EC 7.1.1.2): NYE86_RS31935 (WP_259441985.1, 826 aa)
  a ubiquinone + NADH + 5 H(+)(in) = a ubiquinol + NAD(+) + 4 H(+)(out)
- NuoI, Formate hydrogenlyase subunit 6/NADH:ubiquinone oxidoreductase 23 kD subunit (chain I) (COG1143; EC 7.1.1.2): NYE86_RS31755 (WP_259441961.1, 204 aa), NYE86_RS31925 (WP_259441984.1, 216 aa)
  a ubiquinone + NADH + 5 H(+)(in) = a ubiquinol + NAD(+) + 4 H(+)(out)
- NuoF, NADH:ubiquinone oxidoreductase, NADH-binding 51 kD subunit (chain F) (COG1894; EC 7.1.1.2): NYE86_RS31940 (WP_259441986.1, 444 aa)
  a ubiquinone + NADH + 5 H(+)(in) = a ubiquinol + NAD(+) + 4 H(+)(out)
- NuoE, NADH:ubiquinone oxidoreductase 24 kD subunit (chain E) (COG1905; EC 7.1.1.2): NYE86_RS31945 (WP_259441987.1, 251 aa)
  a ubiquinone + NADH + 5 H(+)(in) = a ubiquinol + NAD(+) + 4 H(+)(out)
Not found in this genome: NDUFA12 (COG3761)
